# Quorum sensing - Caproicibacter fermentans
KEGG pathway cfem02024
Organism: Caproicibacter fermentans (Prokaryotes > Bacteria > Clostridia > Caproicibacter)
Genes are placed on KEGG's reference pathway by orthology. The organism may not use every step.
Class: Cellular Processes > Cellular community - prokaryotes

Quorum sensing (QS) is a regulatory system that allows bacteria to share information about cell density and adjust gene expression accordingly. All QS bacteria produce and release chemical signal molecules called autoinducers (AIs) that increase in concentration as a function of cell density. The most commonly studied AIs belong to one of the following three categories: acylated homoserine lactones, also referred to as AI-1, used by Gram-negative bacteria; peptide signals, used by Gram-positive bacteria; and AI-2, used by both Gram-negative and Gram-positive bacteria. QS can be divided into at least 4 steps: production of AIs by the bacterial cell; release of AIs, either actively or passively, into the surrounding environment; recognition of AIs by specific receptors; and leading to changes in gene regulation once they exceed a threshold concentration. The processes controlled by QS include virulence, competence, conjugation, antibiotic production, motility, sporulation, and biofilm formation.

Interactions and regulation (reference wiring, genes placed by orthology):
  HCR03_02740 [luxS] is linked to R-THMF (relation type not given).
  R-THMF is linked to HCR03_10795 [lsrR] (relation type not given).
  HCR03_10795 [lsrR] represses expression of HCR03_10790 [lsrA], HCR03_10775 [lsrB], HCR03_10785 [lsrC], HCR03_10780 [lsrD], lsrF, lsrK and HCR03_10795 [lsrR].
  HCR03_13765 [nisK] activates HCR03_13770 [nisR] by phosphorylation.
  HCR03_13770 [nisR] induces expression of HCR03_13765 [nisK], HCR03_13770 [nisR], HCR03_13790 [nisF], HCR03_13785 [nisE] and HCR03_13780 [nisG].

Genes:
  HCR03_02740: S-ribosylhomocysteine lyase [K07173; EC 4.4.1.21]
  trpE (HCR03_00485): anthranilate synthase component I [K01657; EC 4.1.3.27]
  HCR03_05970: response regulator transcription factor [K07667]
  HCR03_10775: substrate-binding domain-containing protein [K10555]
  HCR03_10785: ABC transporter permease [K10556]
  HCR03_10780: ABC transporter permease [K10557]
  HCR03_10790: sugar ABC transporter ATP-binding protein [K10558]
  lsrK (HCR03_10800): autoinducer-2 kinase [K11216; EC 2.7.1.189]
  HCR03_10795: sugar-binding transcriptional regulator [K11531]
  lsrF (HCR03_10770): 3-hydroxy-5-phosphonooxypentane-2,4-dione thiolase [K08321; EC 2.3.1.245]
  HCR03_00245: ABC transporter substrate-binding protein [K01999]
  HCR03_00250: branched-chain amino acid ABC transporter permease [K01997]
  HCR03_00255: branched-chain amino acid ABC transporter permease [K01998]
  HCR03_00260: ABC transporter ATP-binding protein [K01995]
  HCR03_00265: ABC transporter ATP-binding protein [K01996]
  HCR03_07875: Crp/Fnr family transcriptional regulator [K10914]
  ribD (HCR03_05820): bifunctional diaminohydroxyphosphoribosylaminopyrimidine deaminase/5-amino-6-(5-phosphoribosylamino)uracil reductase RibD [K11752; EC 3.5.4.26, 1.1.1.193]
  HCR03_00290: DMT family transporter [K09936]
  HCR03_00370: peptide ABC transporter substrate-binding protein [K15580]
  HCR03_01320: peptide ABC transporter substrate-binding protein [K15580]
  HCR03_06805: peptide ABC transporter substrate-binding protein [K15580]
  HCR03_01340: ABC transporter permease [K15581]
  HCR03_00380: ABC transporter permease [K15582]
  HCR03_01335: ABC transporter permease [K15582]
  HCR03_00385: ABC transporter ATP-binding protein [K15583]
  HCR03_01330: ABC transporter ATP-binding protein [K15583]
  HCR03_18340: ABC transporter ATP-binding protein [K15583]
  HCR03_00390: ATP-binding cassette domain-containing protein [K10823]
  HCR03_01325: ABC transporter ATP-binding protein [K10823]
  HCR03_01685: ABC transporter substrate-binding protein [K02035]
  HCR03_07360: ABC transporter substrate-binding protein [K02035]
  HCR03_15305: ABC transporter substrate-binding protein [K02035]
  HCR03_18325: ABC transporter substrate-binding protein [K02035]
  HCR03_00375: ABC transporter permease [K02033]
  HCR03_01690: ABC transporter permease [K02033]
  HCR03_07340: ABC transporter permease [K02033]
  HCR03_12820: ABC transporter permease [K02033]
  HCR03_15310: ABC transporter permease [K02033]
  HCR03_18330: ABC transporter permease [K02033]
  HCR03_01695: ABC transporter permease [K02034]
  HCR03_07335: ABC transporter permease [K02034]
  HCR03_12815: ABC transporter permease [K02034]
  HCR03_18335: ABC transporter permease [K02034]
  HCR03_01700: ABC transporter ATP-binding protein [K02031]
  HCR03_07350: ABC transporter ATP-binding protein [K02031]
  HCR03_15320: ABC transporter ATP-binding protein [K02031]
  HCR03_01705: ATP-binding cassette domain-containing protein [K02032]
  HCR03_15325: ATP-binding cassette domain-containing protein [K02032]
  HCR03_18345: ATP-binding cassette domain-containing protein [K02032]
  HCR03_12130: YidC/Oxa1 family membrane protein insertase [K03217]
  secG (HCR03_03615): preprotein translocase subunit SecG [K03075]
  yajC (HCR03_02685): preprotein translocase subunit YajC [K03210]
  secA (HCR03_12590): preprotein translocase subunit SecA [K03070; EC 7.4.2.8]
  ftsY (HCR03_02115): signal recognition particle-docking protein FtsY [K03110]
  ffh (HCR03_05045): signal recognition particle protein [K03106; EC 3.6.5.4]
  spo0A (HCR03_16990): sporulation transcription factor Spo0A [K07699]
  HCR03_13765: HAMP domain-containing histidine kinase [K20487; EC 2.7.13.3]
  HCR03_13770: response regulator transcription factor [K20488]
  HCR03_13790: lantibiotic protection ABC transporter ATP-binding protein [K20490]
  HCR03_13785: lantibiotic immunity ABC transporter MutE/EpiE family permease subunit [K20491]
  HCR03_13780: lantibiotic immunity ABC transporter MutG family permease subunit [K20492]
